Pathway: Galactose metabolism - Anguilla anguilla (European eel)
KEGG pathway aang00052
Organism: Anguilla anguilla (European eel) (Eukaryotes > Animals > Fishes > other Teleostei)
The steps and any description are KEGG's general ones. This genome's genes are matched to them by orthology.
Class: Metabolism > Carbohydrate metabolism

Galactose degradation, Leloir pathway, galactose => alpha-D-glucose-1P (module M00632, complete in this genome)
Step 1: D-Galactose <=> alpha-D-Galactose (R10619, EC 5.1.3.3). Catalysed by aldose 1-epimerase: galm (118217984).
Step 2: alpha-D-Galactose => alpha-D-Galactose 1-phosphate. ATP + alpha-D-Galactose <=> ADP + alpha-D-Galactose 1-phosphate (R01092, EC 2.7.1.6). Catalysed by galactokinase: galk1 (118220671).
Step 3: alpha-D-Galactose 1-phosphate + UDP-glucose <=> UDP-alpha-D-galactose + D-Glucose 1-phosphate. UDP-glucose + alpha-D-Galactose 1-phosphate <=> D-Glucose 1-phosphate + UDP-alpha-D-galactose (R00955, EC 2.7.7.12). Catalysed by UDPglucose--hexose-1-phosphate uridylyltransferase: galt (118212549).
Step 4: UDP-alpha-D-galactose <=> UDP-glucose. UDP-glucose <=> UDP-alpha-D-galactose (R00291, EC 5.1.3.2). Catalysed by UDP-glucose 4-epimerase: gale (118207639).

Further reactions
  D-Galactose <=> Galactitol. D-Galactose + NADH + H+ <=> Galactitol + NAD+ (R01093, EC 1.1.1.21). Catalysed by aldehyde reductase: 118232186, 118232188.
  D-Tagatose 6-phosphate <=> D-Tagatose 1,6-bisphosphate. D-Tagatose 6-phosphate + ATP <=> D-Tagatose 1,6-bisphosphate + ADP (R03236, EC 2.7.1.11). Catalysed by 6-phosphofructokinase 1: 118207360, pfkmb (118210608), 118214022, pfklb (118223602), pfkpa (118225609), 118233367.
  D-Tagatose 6-phosphate <=> D-Tagatose 1,6-bisphosphate. CTP + D-Tagatose 6-phosphate <=> CDP + D-Tagatose 1,6-bisphosphate (R03237, EC 2.7.1.11). Catalysed by 6-phosphofructokinase 1: 118207360, pfkmb, 118214022, pfklb, pfkpa, 118233367.
  D-Tagatose 6-phosphate <=> D-Tagatose 1,6-bisphosphate. UTP + D-Tagatose 6-phosphate <=> UDP + D-Tagatose 1,6-bisphosphate (R03238, EC 2.7.1.11). Catalysed by 6-phosphofructokinase 1: 118207360, pfkmb, 118214022, pfklb, pfkpa, 118233367.
  D-Tagatose 6-phosphate <=> D-Tagatose 1,6-bisphosphate. ITP + D-Tagatose 6-phosphate <=> IDP + D-Tagatose 1,6-bisphosphate (R03239, EC 2.7.1.11). Catalysed by 6-phosphofructokinase 1: 118207360, pfkmb, 118214022, pfklb, pfkpa, 118233367.
  D-Galactose <=> Galactitol. D-Galactose + NADPH + H+ <=> Galactitol + NADP+ (R01095, EC 1.1.1.21). Catalysed by aldehyde reductase: 118232186, 118232188.
  UDP-alpha-D-galactose => Lactose. UDP-alpha-D-galactose + D-Glucose <=> UDP + Lactose (R00503, EC 2.4.1.22). Catalysed by beta-1,4-galactosyltransferase 1: 118227568, b4galt1l (118231327); beta-1,4-galactosyltransferase 2: b4galt2 (118229995).
  Lactose => alpha-D-Glucose + D-Galactose. Lactose + H2O <=> alpha-D-Glucose + D-Galactose (R01678, EC 3.2.1.108, 3.2.1.23). Catalysed by lactase-phlorizin hydrolase: 118222690; beta-galactosidase: glb1 (118227611).
  alpha-D-Glucose <=> alpha-D-Glucose 6-phosphate. ATP + alpha-D-Glucose <=> ADP + alpha-D-Glucose 6-phosphate (R01786, EC 2.7.1.1, 2.7.1.2). Catalysed by hexokinase: hk2 (118206536), 118217834, hkdc1 (118217835), 118220727, 118235402; glucokinase: gck (118206764), 118212896.
  alpha-D-Glucose 6-phosphate <=> alpha-D-Glucose. alpha-D-Glucose 6-phosphate + H2O <=> alpha-D-Glucose + Orthophosphate (R01788, EC 3.1.3.9). Catalysed by glucose-6-phosphatase: g6pc3 (118218920), 118221209, g6pca.1 (118221210), 118221882.
  alpha-D-Galactosyl-(1->3)-1D-myo-inositol <=> D-Galactose + myo-Inositol. alpha-D-Galactosyl-(1->3)-1D-myo-inositol + H2O <=> myo-Inositol + D-Galactose (R01194, EC 3.2.1.22). Catalysed by alpha-galactosidase: gla (118223101).
  Raffinose => Sucrose. Raffinose + H2O <=> D-Galactose + Sucrose (R01103, EC 3.2.1.22). Catalysed by alpha-galactosidase: gla.
  Sucrose => D-Glucose + D-Fructose. Sucrose + H2O <=> D-Fructose + D-Glucose (R00801, EC 3.2.1.20). Catalysed by maltase-glucoamylase: si (118210249); lysosomal alpha-glucosidase: gaa (118216332), si:ch73-12o23.1 (118221225); neutral alpha-glucosidase C: ganc (118208895).
  Melibiose => D-Galactose + D-Glucose. Melibiose + H2O <=> D-Galactose + D-Glucose (R01101, EC 3.2.1.22). Catalysed by alpha-galactosidase: gla.
  Stachyose => D-Galactose + Raffinose. Stachyose + H2O <=> Raffinose + D-Galactose (R03634, EC 3.2.1.22). Catalysed by alpha-galactosidase: gla.
  D-Gal alpha 1->6D-Gal alpha 1->6D-Glucose => Melibiose + D-Galactose. D-Gal alpha 1->6D-Gal alpha 1->6D-Glucose + H2O <=> D-Galactose + Melibiose (R05549, EC 3.2.1.22). Catalysed by alpha-galactosidase: gla.
  D-Glucose 1-phosphate <=> UDP-glucose. UTP + D-Glucose 1-phosphate <=> Diphosphate + UDP-glucose (R00289, EC 2.7.7.9). Catalysed by UTP--glucose-1-phosphate uridylyltransferase: ugp2b (118217891), 118220594.
  D-Glucose 1-phosphate <=> alpha-D-Glucose 6-phosphate (R00959, EC 5.4.2.2). Catalysed by phosphoglucomutase: pgm1 (118226301), 118230357; phosphoglucomutase / phosphopentomutase: pgm2 (118226794).
  3-beta-D-Galactosyl-sn-glycerol <=> Glycerol + D-Galactose. 3-beta-D-Galactosyl-sn-glycerol + H2O <=> D-Galactose + Glycerol (R01104, EC 3.2.1.22). Catalysed by alpha-galactosidase: gla.
  Epimelibiose <=> D-Mannose + D-Galactose. Epimelibiose + H2O <=> D-Mannose + D-Galactose (R01329, EC 3.2.1.22). Catalysed by alpha-galactosidase: gla.
  Melibiitol <=> D-Sorbitol + D-Galactose. Melibiitol + H2O <=> D-Sorbitol + D-Galactose (R02926, EC 3.2.1.22). Catalysed by alpha-galactosidase: gla.

Modules complete in this genome
  Galactose degradation, Leloir pathway, galactose => alpha-D-glucose-1P (M00632)
  UDP-Gal biosynthesis, Gal => UDP-Gal (M00554)
